LOC107777214 targets (part 1 of 2)
Nicotiana tabacum, PlantRegMap

Genes with the motif in their promoter (2400):
cox3 LOC107758997 LOC107759031 LOC107759091 LOC107759124 LOC107759175 LOC107759258 LOC107759380 LOC107759587 LOC107759598 LOC107759606 LOC107759629 LOC107759642 LOC107759659 LOC107759662 LOC107759712 LOC107759732 LOC107759792 LOC107759825 LOC107759832 LOC107759840 LOC107759914 LOC107759938 LOC107759953 LOC107760100
LOC107760118 LOC107760120 LOC107760130 LOC107760141 LOC107760148 LOC107760181 LOC107760183 LOC107760188 LOC107760209 LOC107760221 LOC107760224 LOC107760233 LOC107760271 LOC107760278 LOC107760324 LOC107760340 LOC107760368 LOC107760369 LOC107760434 LOC107760447 LOC107760464 LOC107760482 LOC107760499 LOC107760639 LOC107760718
LOC107760782 LOC107760784 LOC107760832 LOC107760869 LOC107760901 LOC107760938 LOC107761025 LOC107761047 LOC107761087 LOC107761092 LOC107761170 LOC107761183 LOC107761247 LOC107761250 LOC107761278 LOC107761312 LOC107761336 LOC107761367 LOC107761372 LOC107761468 LOC107761499 LOC107761631 LOC107761635 LOC107761665 LOC107761718
LOC107761778 LOC107761794 LOC107761876 LOC107761878 LOC107761918 LOC107761952 LOC107761978 LOC107761990 LOC107762014 LOC107762036 LOC107762037 LOC107762096 LOC107762111 LOC107762139 LOC107762171 LOC107762181 LOC107762208 LOC107762233 LOC107762242 LOC107762292 LOC107762347 LOC107762387 LOC107762433 LOC107762453 LOC107762470
LOC107762482 LOC107762574 LOC107762646 LOC107762648 LOC107762670 LOC107762696 LOC107762723 LOC107762761 LOC107762768 LOC107762799 LOC107762854 LOC107762869 LOC107762871 LOC107762875 LOC107762993 LOC107763002 LOC107763011 LOC107763053 LOC107763073 LOC107763119 LOC107763204 LOC107763208 LOC107763287 LOC107763312 LOC107763333
LOC107763374 LOC107763424 LOC107763426 LOC107763441 LOC107763459 LOC107763475 LOC107763519 LOC107763541 LOC107763567 LOC107763581 LOC107763584 LOC107763592 LOC107763660 LOC107763665 LOC107763678 LOC107763704 LOC107763764 LOC107763783 LOC107763840 LOC107763940 LOC107763952 LOC107763959 LOC107763961 LOC107763979 LOC107763997
LOC107764007 LOC107764084 LOC107764090 LOC107764097 LOC107764166 LOC107764231 LOC107764236 LOC107764281 LOC107764298 LOC107764344 LOC107764428 LOC107764477 LOC107764554 LOC107764560 LOC107764586 LOC107764588 LOC107764592 LOC107764624 LOC107764642 LOC107764646 LOC107764647 LOC107764701 LOC107764704 LOC107764768 LOC107764793
LOC107764796 LOC107764802 LOC107764865 LOC107764872 LOC107764887 LOC107764898 LOC107764909 LOC107764995 LOC107764999 LOC107765056 LOC107765061 LOC107765074 LOC107765203 LOC107765229 LOC107765283 LOC107765285 LOC107765298 LOC107765314 LOC107765393 LOC107765428 LOC107765443 LOC107765498 LOC107765638 LOC107765655 LOC107765683
LOC107765750 LOC107765751 LOC107765761 LOC107765782 LOC107765830 LOC107765845 LOC107765897 LOC107765909 LOC107765928 LOC107765934 LOC107765962 LOC107765971 LOC107765974 LOC107765975 LOC107766026 LOC107766053 LOC107766062 LOC107766138 LOC107766193 LOC107766195 LOC107766203 LOC107766235 LOC107766238 LOC107766265 LOC107766286
LOC107766287 LOC107766353 LOC107766358 LOC107766362 LOC107766413 LOC107766442 LOC107766448 LOC107766464 LOC107766494 LOC107766516 LOC107766573 LOC107766596 LOC107766600 LOC107766661 LOC107766698 LOC107766732 LOC107766776 LOC107766794 LOC107766847 LOC107766856 LOC107766866 LOC107766884 LOC107766897 LOC107766934 LOC107766942
LOC107766963 LOC107767028 LOC107767098 LOC107767099 LOC107767110 LOC107767111 LOC107767116 LOC107767124 LOC107767159 LOC107767163 LOC107767258 LOC107767302 LOC107767357 LOC107767421 LOC107767501 LOC107767518 LOC107767546 LOC107767588 LOC107767623 LOC107767645 LOC107767684 LOC107767800 LOC107767820 LOC107767842 LOC107767864
LOC107767938 LOC107767991 LOC107768063 LOC107768141 LOC107768179 LOC107768217 LOC107768266 LOC107768269 LOC107768313 LOC107768352 LOC107768361 LOC107768410 LOC107768411 LOC107768493 LOC107768495 LOC107768531 LOC107768547 LOC107768561 LOC107768587 LOC107768602 LOC107768606 LOC107768627 LOC107768646 LOC107768664 LOC107768676
LOC107768701 LOC107768737 LOC107768750 LOC107768796 LOC107768807 LOC107768915 LOC107768917 LOC107768930 LOC107768951 LOC107768977 LOC107768978 LOC107768989 LOC107769012 LOC107769021 LOC107769030 LOC107769040 LOC107769116 LOC107769136 LOC107769181 LOC107769219 LOC107769220 LOC107769260 LOC107769354 LOC107769544 LOC107769620
LOC107769636 LOC107769730 LOC107769746 LOC107769786 LOC107769896 LOC107769900 LOC107769901 LOC107769922 LOC107769932 LOC107769936 LOC107769967 LOC107769973 LOC107770014 LOC107770020 LOC107770071 LOC107770107 LOC107770116 LOC107770172 LOC107770196 LOC107770207 LOC107770221 LOC107770235 LOC107770261 LOC107770334 LOC107770372
LOC107770384 LOC107770399 LOC107770415 LOC107770444 LOC107770455 LOC107770476 LOC107770499 LOC107770525 LOC107770572 LOC107770614 LOC107770621 LOC107770623 LOC107770651 LOC107770656 LOC107770704 LOC107770715 LOC107770724 LOC107770732 LOC107770753 LOC107770760 LOC107770801 LOC107770817 LOC107770877 LOC107770890 LOC107770914
LOC107770927 LOC107770931 LOC107770947 LOC107770971 LOC107770981 LOC107771002 LOC107771047 LOC107771067 LOC107771077 LOC107771078 LOC107771082 LOC107771084 LOC107771121 LOC107771151 LOC107771164 LOC107771167 LOC107771184 LOC107771190 LOC107771214 LOC107771248 LOC107771338 LOC107771357 LOC107771392 LOC107771430 LOC107771431
LOC107771435 LOC107771446 LOC107771464 LOC107771476 LOC107771571 LOC107771605 LOC107771609 LOC107771613 LOC107771630 LOC107771632 LOC107771778 LOC107771779 LOC107771785 LOC107771829 LOC107771834 LOC107771855 LOC107771860 LOC107771880 LOC107771899 LOC107771911 LOC107771968 LOC107772083 LOC107772106 LOC107772113 LOC107772161
LOC107772165 LOC107772201 LOC107772208 LOC107772319 LOC107772362 LOC107772399 LOC107772423 LOC107772453 LOC107772468 LOC107772481 LOC107772508 LOC107772515 LOC107772530 LOC107772556 LOC107772583 LOC107772609 LOC107772633 LOC107772672 LOC107772796 LOC107772804 LOC107772806 LOC107772872 LOC107772885 LOC107772903 LOC107772905
LOC107773037 LOC107773039 LOC107773066 LOC107773102 LOC107773108 LOC107773300 LOC107773363 LOC107773377 LOC107773510 LOC107773533 LOC107773547 LOC107773555 LOC107773563 LOC107773573 LOC107773583 LOC107773619 LOC107773643 LOC107773674 LOC107773686 LOC107773821 LOC107774010 LOC107774020 LOC107774024 LOC107774052 LOC107774098
LOC107774173 LOC107774177 LOC107774181 LOC107774206 LOC107774244 LOC107774281 LOC107774346 LOC107774361 LOC107774375 LOC107774425 LOC107774466 LOC107774546 LOC107774550 LOC107774581 LOC107774687 LOC107774743 LOC107774759 LOC107774827 LOC107774848 LOC107774888 LOC107774899 LOC107774981 LOC107774992 LOC107775032 LOC107775035
LOC107775114 LOC107775125 LOC107775143 LOC107775149 LOC107775240 LOC107775263 LOC107775294 LOC107775343 LOC107775377 LOC107775383 LOC107775409 LOC107775426 LOC107775450 LOC107775465 LOC107775473 LOC107775491 LOC107775509 LOC107775554 LOC107775555 LOC107775567 LOC107775570 LOC107775625 LOC107775720 LOC107775768 LOC107775831
LOC107775844 LOC107775864 LOC107775870 LOC107775881 LOC107775980 LOC107776050 LOC107776051 LOC107776122 LOC107776149 LOC107776185 LOC107776205 LOC107776213 LOC107776219 LOC107776270 LOC107776314 LOC107776328 LOC107776343 LOC107776394 LOC107776409 LOC107776480 LOC107776493 LOC107776624 LOC107776628 LOC107776660 LOC107776722
LOC107776750 LOC107776754 LOC107776762 LOC107776786 LOC107776791 LOC107776800 LOC107776840 LOC107776848 LOC107776886 LOC107776903 LOC107776938 LOC107776986 LOC107777002 LOC107777083 LOC107777113 LOC107777199 LOC107777224 LOC107777253 LOC107777260 LOC107777280 LOC107777312 LOC107777329 LOC107777371 LOC107777406 LOC107777424
LOC107777458 LOC107777500 LOC107777528 LOC107777552 LOC107777731 LOC107777759 LOC107777809 LOC107777896 LOC107777996 LOC107778005 LOC107778066 LOC107778071 LOC107778081 LOC107778106 LOC107778111 LOC107778135 LOC107778145 LOC107778146 LOC107778148 LOC107778211 LOC107778301 LOC107778312 LOC107778329 LOC107778334 LOC107778354
LOC107778364 LOC107778456 LOC107778525 LOC107778573 LOC107778575 LOC107778582 LOC107778635 LOC107778697 LOC107778796 LOC107778808 LOC107778830 LOC107778858 LOC107778862 LOC107778959 LOC107778984 LOC107779073 LOC107779085 LOC107779122 LOC107779179 LOC107779252 LOC107779274 LOC107779294 LOC107779332 LOC107779368 LOC107779384
LOC107779417 LOC107779445 LOC107779469 LOC107779494 LOC107779531 LOC107779532 LOC107779569 LOC107779584 LOC107779588 LOC107779601 LOC107779647 LOC107779660 LOC107779703 LOC107779744 LOC107779762 LOC107779849 LOC107779859 LOC107779894 LOC107779899 LOC107779923 LOC107779951 LOC107779967 LOC107780082 LOC107780127 LOC107780197
LOC107780253 LOC107780350 LOC107780389 LOC107780401 LOC107780424 LOC107780445 LOC107780457 LOC107780541 LOC107780552 LOC107780556 LOC107780567 LOC107780619 LOC107780657 LOC107780674 LOC107780682 LOC107780722 LOC107780731 LOC107780744 LOC107780772 LOC107780783 LOC107780854 LOC107780858 LOC107780876 LOC107780888 LOC107780933
LOC107780978 LOC107781004 LOC107781022 LOC107781026 LOC107781047 LOC107781086 LOC107781166 LOC107781200 LOC107781201 LOC107781210 LOC107781217 LOC107781244 LOC107781263 LOC107781317 LOC107781335 LOC107781336 LOC107781345 LOC107781354 LOC107781367 LOC107781418 LOC107781419 LOC107781424 LOC107781442 LOC107781454 LOC107781456
LOC107781459 LOC107781498 LOC107781506 LOC107781574 LOC107781594 LOC107781609 LOC107781613 LOC107781637 LOC107781647 LOC107781674 LOC107781703 LOC107781711 LOC107781719 LOC107781753 LOC107781761 LOC107781824 LOC107781829 LOC107781863 LOC107781939 LOC107781994 LOC107782020 LOC107782091 LOC107782092 LOC107782104 LOC107782124
LOC107782133 LOC107782155 LOC107782181 LOC107782262 LOC107782269 LOC107782274 LOC107782285 LOC107782328 LOC107782340 LOC107782393 LOC107782453 LOC107782486 LOC107782554 LOC107782603 LOC107782604 LOC107782605 LOC107782698 LOC107782741 LOC107782758 LOC107782760 LOC107782766 LOC107782768 LOC107782802 LOC107782805 LOC107782840
LOC107782844 LOC107782854 LOC107782866 LOC107782892 LOC107782931 LOC107782945 LOC107783120 LOC107783166 LOC107783242 LOC107783278 LOC107783283 LOC107783309 LOC107783372 LOC107783374 LOC107783435 LOC107783446 LOC107783471 LOC107783483 LOC107783506 LOC107783507 LOC107783543 LOC107783622 LOC107783700 LOC107783726 LOC107783797
LOC107783812 LOC107783839 LOC107783843 LOC107783872 LOC107783884 LOC107783914 LOC107783941 LOC107783949 LOC107784023 LOC107784078 LOC107784082 LOC107784095 LOC107784147 LOC107784157 LOC107784164 LOC107784185 LOC107784188 LOC107784226 LOC107784260 LOC107784319 LOC107784338 LOC107784393 LOC107784404 LOC107784476 LOC107784481
LOC107784501 LOC107784506 LOC107784507 LOC107784533 LOC107784557 LOC107784577 LOC107784641 LOC107784669 LOC107784672 LOC107784683 LOC107784717 LOC107784788 LOC107784876 LOC107784912 LOC107784918 LOC107784970 LOC107784975 LOC107785025 LOC107785027 LOC107785060 LOC107785067 LOC107785089 LOC107785106 LOC107785134 LOC107785139
LOC107785153 LOC107785182 LOC107785189 LOC107785209 LOC107785234 LOC107785240 LOC107785254 LOC107785258 LOC107785295 LOC107785328 LOC107785352 LOC107785371 LOC107785533 LOC107785555 LOC107785564 LOC107785566 LOC107785587 LOC107785635 LOC107785657 LOC107785716 LOC107785722 LOC107785774 LOC107785797 LOC107785826 LOC107785844
LOC107785871 LOC107785874 LOC107785908 LOC107785913 LOC107785914 LOC107785916 LOC107785970 LOC107786058 LOC107786111 LOC107786135 LOC107786149 LOC107786187 LOC107786275 LOC107786294 LOC107786305 LOC107786355 LOC107786359 LOC107786360 LOC107786372 LOC107786462 LOC107786491 LOC107786542 LOC107786564 LOC107786632 LOC107786647
LOC107786668 LOC107786682 LOC107786704 LOC107786750 LOC107786763 LOC107786959 LOC107786974 LOC107786983 LOC107786999 LOC107787033 LOC107787039 LOC107787050 LOC107787062 LOC107787095 LOC107787121 LOC107787132 LOC107787180 LOC107787238 LOC107787249 LOC107787259 LOC107787288 LOC107787312 LOC107787327 LOC107787332 LOC107787355
LOC107787386 LOC107787397 LOC107787450 LOC107787553 LOC107787655 LOC107787818 LOC107787868 LOC107787957 LOC107787965 LOC107787980 LOC107787992 LOC107788025 LOC107788033 LOC107788049 LOC107788124 LOC107788179 LOC107788200 LOC107788235 LOC107788239 LOC107788254 LOC107788298 LOC107788371 LOC107788388 LOC107788410 LOC107788440
LOC107788475 LOC107788498 LOC107788585 LOC107788615 LOC107788634 LOC107788692 LOC107788694 LOC107788746 LOC107788855 LOC107788859 LOC107788861 LOC107788882 LOC107788890 LOC107788897 LOC107788909 LOC107788950 LOC107788961 LOC107789024 LOC107789034 LOC107789042 LOC107789071 LOC107789091 LOC107789097 LOC107789128 LOC107789182
LOC107789213 LOC107789214 LOC107789215 LOC107789224 LOC107789257 LOC107789270 LOC107789317 LOC107789323 LOC107789363 LOC107789381 LOC107789400 LOC107789425 LOC107789511 LOC107789540 LOC107789581 LOC107789596 LOC107789687 LOC107789701 LOC107789738 LOC107789739 LOC107789756 LOC107789772 LOC107789773 LOC107789785 LOC107789797
LOC107789858 LOC107789887 LOC107789928 LOC107789949 LOC107789964 LOC107789983 LOC107790068 LOC107790075 LOC107790081 LOC107790083 LOC107790092 LOC107790107 LOC107790145 LOC107790192 LOC107790265 LOC107790270 LOC107790271 LOC107790291 LOC107790308 LOC107790317 LOC107790330 LOC107790343 LOC107790480 LOC107790482 LOC107790521
LOC107790530 LOC107790541 LOC107790547 LOC107790603 LOC107790617 LOC107790618 LOC107790720 LOC107790721 LOC107790725 LOC107790773 LOC107790814 LOC107790869 LOC107790998 LOC107791045 LOC107791084 LOC107791155 LOC107791165 LOC107791203 LOC107791220 LOC107791248 LOC107791298 LOC107791306 LOC107791351 LOC107791363 LOC107791386
LOC107791404 LOC107791405 LOC107791470 LOC107791519 LOC107791521 LOC107791525 LOC107791537 LOC107791599 LOC107791602 LOC107791673 LOC107791695 LOC107791704 LOC107791718 LOC107791721 LOC107791744 LOC107791747 LOC107791748 LOC107791752 LOC107791768 LOC107791774 LOC107791811 LOC107791818 LOC107791838 LOC107791919 LOC107791952
LOC107791967 LOC107791987 LOC107792006 LOC107792009 LOC107792019 LOC107792038 LOC107792060 LOC107792090 LOC107792144 LOC107792175 LOC107792193 LOC107792203 LOC107792214 LOC107792246 LOC107792266 LOC107792298 LOC107792346 LOC107792350 LOC107792388 LOC107792404 LOC107792406 LOC107792412 LOC107792450 LOC107792455 LOC107792493
LOC107792506 LOC107792579 LOC107792603 LOC107792725 LOC107792731 LOC107792755 LOC107792760 LOC107792801 LOC107792826 LOC107792968 LOC107792976 LOC107792979 LOC107793014 LOC107793027 LOC107793084 LOC107793175 LOC107793198 LOC107793210 LOC107793232 LOC107793266 LOC107793290 LOC107793311 LOC107793313 LOC107793316 LOC107793385
LOC107793413 LOC107793417 LOC107793462 LOC107793513 LOC107793534 LOC107793549 LOC107793564 LOC107793639 LOC107793660 LOC107793682 LOC107793691 LOC107793725 LOC107793733 LOC107793761 LOC107793828 LOC107793867 LOC107793897 LOC107793959 LOC107793990 LOC107794042 LOC107794054 LOC107794066 LOC107794104 LOC107794220 LOC107794239
LOC107794298 LOC107794342 LOC107794371 LOC107794388 LOC107794391 LOC107794399 LOC107794413 LOC107794421 LOC107794447 LOC107794463 LOC107794483 LOC107794495 LOC107794507 LOC107794564 LOC107794574 LOC107794596 LOC107794618 LOC107794636 LOC107794638 LOC107794644 LOC107794673 LOC107794742 LOC107794759 LOC107794769 LOC107794777
LOC107794798 LOC107794842 LOC107794895 LOC107794906 LOC107794917 LOC107794935 LOC107794976 LOC107794990 LOC107794991 LOC107795001 LOC107795020 LOC107795055 LOC107795065 LOC107795124 LOC107795214 LOC107795272 LOC107795288 LOC107795364 LOC107795380 LOC107795385 LOC107795521 LOC107795549 LOC107795560 LOC107795579 LOC107795583
LOC107795647 LOC107795673 LOC107795685 LOC107795701 LOC107795735 LOC107795748 LOC107795779 LOC107795827 LOC107795830 LOC107795855 LOC107795857 LOC107795889 LOC107795920 LOC107795926 LOC107795937 LOC107795963 LOC107795976 LOC107795981 LOC107796015 LOC107796022 LOC107796124 LOC107796137 LOC107796142 LOC107796237 LOC107796267
